MapMan bin: Chromatin organisation > DNA methylation > RNA-independent DNA methylation > ASI1-AIPP1-EDM2 chromatin silencing regulator complex > component EDM2
Species: Trifolium pratense
Database: MapMan bin assignment (PLAZA 5.0)
Identifier: 12.5.2.5.3
Parent bin: Chromatin organisation > DNA methylation > RNA-independent DNA methylation > ASI1-AIPP1-EDM2 chromatin silencing regulator complex

Genes assigned to this bin (2):
- TPR.G23605
- TPR.G32124
